A KEGG organism pathway
Organism: Zygosaccharomyces rouxii (Eukaryotes > Fungi > Ascomycetes > Saccharomycetes)
Genes are placed on KEGG's reference pathway by orthology. The organism may not use every step.

## Reaction sequence 1
Step 1: Glycine => 5-Aminolevulinate. Succinyl-CoA + Glycine <=> 5-Aminolevulinate + CoA + CO2 (R00830, EC 2.3.1.37). Catalysed by 5-aminolevulinate synthase: ZYRO0A10032g.
Step 2: 5-Aminolevulinate => Porphobilinogen. 2 5-Aminolevulinate <=> Porphobilinogen + 2 H2O (R00036, EC 4.2.1.24). Catalysed by porphobilinogen synthase: ZYRO0G07106g.
Step 3: Porphobilinogen => Hydroxymethylbilane. 4 Porphobilinogen + H2O <=> Hydroxymethylbilane + 4 Ammonia (R00084, EC 2.5.1.61). Catalysed by hydroxymethylbilane synthase: ZYRO0A10098g.
Step 4: Hydroxymethylbilane => Uroporphyrinogen III. Hydroxymethylbilane <=> Uroporphyrinogen III + H2O (R03165, EC 4.2.1.75). Catalysed by uroporphyrinogen-III synthase: ZYRO0A06138g.
Step 5: Uroporphyrinogen III => Coproporphyrinogen III. Uroporphyrinogen III <=> Coproporphyrinogen III + 4 CO2 (R03197, EC 4.1.1.37). Catalysed by uroporphyrinogen decarboxylase: ZYRO0G12518g.
Step 6: Coproporphyrinogen III => Protoporphyrinogen IX. Coproporphyrinogen III + Oxygen <=> Protoporphyrinogen IX + 2 CO2 + 2 H2O (R03220, EC 1.3.3.3). Catalysed by coproporphyrinogen III oxidase: ZYRO0C13552g.
Step 7: Protoporphyrinogen IX => Protoporphyrin. Protoporphyrinogen IX + 3 Oxygen <=> Protoporphyrin + 3 Hydrogen peroxide (R03222, EC 1.3.3.4). Catalysed by protoporphyrinogen/coproporphyrinogen III oxidase: ZYRO0D15202g.
Step 8: Protoporphyrin => Heme. Protoporphyrin + Fe2+ <=> Heme + 2 H+ (R00310, EC 4.98.1.1). Catalysed by protoporphyrin/coproporphyrin ferrochelatase: ZYRO0D14234g.

## Reaction sequence 2 (genes listed for only part of it)
Step 1: L-Glutamyl-tRNA(Glu) => (S)-4-Amino-5-oxopentanoate. Reaction R04109. No gene is listed for this step.
Step 2: (S)-4-Amino-5-oxopentanoate => 5-Aminolevulinate. Reaction R02272. No gene is listed for this step.
Step 3: 5-Aminolevulinate => Porphobilinogen. Reaction R00036 (ZYRO0G07106g), as in step 2 of reaction sequence 1.
Step 4: Porphobilinogen => Hydroxymethylbilane. Reaction R00084 (ZYRO0A10098g), as in step 3 of reaction sequence 1.
Step 5: Hydroxymethylbilane => Uroporphyrinogen III. Reaction R03165 (ZYRO0A06138g), as in step 4 of reaction sequence 1.
Step 6: Uroporphyrinogen III => Precorrin 2. 2 S-Adenosyl-L-methionine + Uroporphyrinogen III <=> 2 S-Adenosyl-L-homocysteine + Precorrin 2 (R03194, EC 2.1.1.107). Catalysed by uroporphyrin-III C-methyltransferase: ZYRO0B15774g.
Step 7: Precorrin 2 => Sirohydrochlorin. Precorrin 2 + NAD+ <=> Sirohydrochlorin + NADH + H+ (R03947, EC 1.3.1.76). Catalysed by precorrin-2 dehydrogenase / sirohydrochlorin ferrochelatase: ZYRO0C05038g.
Step 8: Sirohydrochlorin => Siroheme. Siroheme + 2 H+ <=> Fe2+ + Sirohydrochlorin (R02864, EC 4.99.1.4). Catalysed by precorrin-2 dehydrogenase / sirohydrochlorin ferrochelatase: ZYRO0C05038g.

## Reaction sequence 3 (genes listed for only part of it)
Step 1: L-Glutamyl-tRNA(Glu) => (S)-4-Amino-5-oxopentanoate. Reaction R04109. No gene is listed for this step.
Step 2: (S)-4-Amino-5-oxopentanoate => 5-Aminolevulinate. Reaction R02272. No gene is listed for this step.
Step 3: 5-Aminolevulinate => Porphobilinogen. Reaction R00036 (ZYRO0G07106g), as in step 2 of reaction sequence 1.
Step 4: Porphobilinogen => Hydroxymethylbilane. Reaction R00084 (ZYRO0A10098g), as in step 3 of reaction sequence 1.
Step 5: Hydroxymethylbilane => Uroporphyrinogen III. Reaction R03165 (ZYRO0A06138g), as in step 4 of reaction sequence 1.
Step 6: Uroporphyrinogen III => Coproporphyrinogen III. Reaction R03197 (ZYRO0G12518g), as in step 5 of reaction sequence 1.
Step 7: Coproporphyrinogen III => Coproporphyrin III. Coproporphyrinogen III + 3 Oxygen <=> Coproporphyrin III + 3 Hydrogen peroxide (R04178, EC 1.3.3.15). Catalysed by protoporphyrinogen/coproporphyrinogen III oxidase: ZYRO0D15202g.
Step 8: Coproporphyrin III => Fe-coproporphyrin III. Fe-coproporphyrin III + 2 H+ <=> Coproporphyrin III + Fe2+ (R11329, EC 4.99.1.9). Catalysed by protoporphyrin/coproporphyrin ferrochelatase: ZYRO0D14234g.
Step 9: Fe-coproporphyrin III => Heme. Reaction R11522. No gene is listed for this step.

## Further reactions
- L-Glutamate => L-Glutamyl-tRNA(Glu). tRNA(Glu) + L-Glutamate + ATP <=> L-Glutamyl-tRNA(Glu) + Diphosphate + AMP (R05578, EC 6.1.1.17). Catalysed by glutamyl-tRNA synthetase: ZYRO0D05808g, ZYRO0E09570g.
- Uroporphyrinogen I => Coproporphyrinogen I. Uroporphyrinogen I <=> Coproporphyrinogen I + 4 CO2 (R04972, EC 4.1.1.37). Catalysed by uroporphyrinogen decarboxylase: ZYRO0G12518g.
- Fe2+ => Fe3+. Oxygen + 4 Fe2+ + 4 H+ <=> 4 Fe3+ + 2 H2O (R00078, EC 1.16.3.1). Catalysed by frataxin: ZYRO0A02464g.
- Heme => Cytochrome c. Cytochrome c <=> Apocytochrome c + Heme (R02480, EC 4.4.1.17). Catalysed by cytochrome c heme-lyase: ZYRO0D04818g, ZYRO0E00814g.
- Heme => Heme O. Heme + H2O + trans,trans-Farnesyl diphosphate <=> Heme O + Diphosphate (R07411, EC 2.5.1.141). Catalysed by heme o synthase: ZYRO0F11990g.
- Heme O => Heme A. Heme O + H2O + 2 Acceptor <=> Heme A + 2 Reduced acceptor (R07412, EC 1.17.99.9). Catalysed by heme a synthase: ZYRO0G06908g.

This pathway is Porphyrin metabolism - Zygosaccharomyces rouxii.
KEGG pathway zro00860
Class: Metabolism > Metabolism of cofactors and vitamins

Porphyrins are a group of chemical compounds with the backbone ring structure consisting of four linked pyrrole units. Metal complexes of porphyrins, as well as those of corrinoids with the one-carbon shorter ring structure, play important biological roles. They include iron-containing heme, magnesium-containing chlorophyll, nickel-containing coenzyme F430 and cobalt-containing cobamide (such as vitamin B12 coenzyme) as shown in this map.

## Modules complete in this genome
- Heme biosynthesis, animals and fungi, glycine => heme (M00868)
